Organism: Pistricoccus aurantiacus CBA4606, genome GCF_007954585.1 (Gammaproteobacteria); 12 of 14 orthologous groups of one pathway present.

- GlnS, Glutamyl-tRNA synthetase (COG0008; EC 6.1.1.17): FGL86_RS05450 (WP_147183639.1, 290 aa), FGL86_RS10105 (WP_147184446.1, 493 aa), FGL86_RS12800 (WP_147184908.1, 567 aa)
- HemA, Glutamyl-tRNA reductase (COG0373; EC 1.2.1.70): FGL86_RS14935 (WP_147185407.1, 423 aa)
- HemL, Glutamate-1-semialdehyde aminotransferase (COG0001; EC 5.4.3.8): FGL86_RS04205 (WP_147183420.1, 429 aa)
- HemB, Delta-aminolevulinic acid dehydratase (porphobilinogen synthase) (COG0113; EC 4.2.1.24): FGL86_RS06755 (WP_147183863.1, 335 aa)
- HemC, Porphobilinogen deaminase (COG0181; EC 2.5.1.61): FGL86_RS05105 (WP_246131783.1, 310 aa)
- HemD, Uroporphyrinogen-III synthase (COG1587; EC 4.2.1.75): FGL86_RS05110 (WP_147183590.1, 268 aa)
- HemE, Uroporphyrinogen-III decarboxylase (COG0407; EC 4.1.1.37): FGL86_RS04730 (WP_147183516.1, 360 aa)
- HemF, Coproporphyrinogen III oxidase, oxygen-dependent (COG0408; EC 1.3.3.3): FGL86_RS01125 (WP_147182874.1, 316 aa)
- HemN, Coproporphyrinogen III oxidase, SAM-dependent (COG0635; EC 1.3.98.3): FGL86_RS04225 (WP_147183424.1, 389 aa), FGL86_RS08120 (WP_147184097.1, 369 aa), FGL86_RS09270 (WP_147184296.1, 464 aa)
- FldA, Protoporphyrinogen IX dehydrogenase (menaquionone) (COG0716; EC 1.3.5.3): FGL86_RS13045 (WP_147184951.1, 156 aa)
- HemJ, Protoporphyrinogen oxidase HemJ (COG1981; EC 1.3.99.-): FGL86_RS04195 (WP_147183418.1, 143 aa)
- HemH, Protoheme ferro-lyase (ferrochelatase) (COG0276; EC 4.99.1.1): FGL86_RS08290 (WP_147184123.1, 329 aa)
Not found in this genome: HemY (COG1232), CysG2 (COG1648)

Pathway or system: Heme biosynthesis.
